A KEGG organism pathway
Organism: Helcococcus kunzii (Prokaryotes > Bacteria > other Bacillota > Helcococcus)
Derived from the reference map by orthology, which does not show that the pathway is active here.
Only part of this genome's gene assignments is listed here.

## Reactions
D-Fructose 6-phosphate <=> D-Mannose 6-phosphate. D-Mannose 6-phosphate <=> D-Fructose 6-phosphate (R00772, EC 5.3.1.8). Catalysed by mannose-6-phosphate isomerase: manA (HIF96_07380).
D-Fructose 6-phosphate => D-Fructose 1,6-bisphosphate. ATP + D-Fructose 6-phosphate <=> ADP + D-Fructose 1,6-bisphosphate (R00756, EC 2.7.1.11). Catalysed by 6-phosphofructokinase 1: pfkA (HIF96_01680).
D-Fructose 1,6-bisphosphate <=> D-Glyceraldehyde 3-phosphate. D-Fructose 1,6-bisphosphate <=> Glycerone phosphate + D-Glyceraldehyde 3-phosphate (R01068, EC 4.1.2.13). Catalysed by fructose-bisphosphate aldolase, class II: fba (HIF96_01380).
D-Fructose 1-phosphate <=> Glycerone phosphate + D-Glyceraldehyde (R02568, EC 4.1.2.13). Catalysed by fructose-bisphosphate aldolase, class II: fba.
D-Fructose 1-phosphate => D-Fructose 1,6-bisphosphate. ATP + D-Fructose 1-phosphate <=> ADP + D-Fructose 1,6-bisphosphate (R13203, EC 2.7.1.56). Catalysed by 1-phosphofructokinase: HIF96_09185.
D-Fructose => D-Fructose 1-phosphate. Protein N(pi)-phospho-L-histidine + D-Fructose <=> Protein histidine + D-Fructose 1-phosphate (R03232, EC 2.7.1.202). Catalysed by fructose PTS system EIIA component: HIF96_06940; fructose PTS system EIIBC or EIIC component: HIF96_01095, HIF96_06945.
D-Mannose => D-Mannose 6-phosphate. Protein N(pi)-phospho-L-histidine + D-Mannose <=> Protein histidine + D-Mannose 6-phosphate (R02630, EC 2.7.1.191). Catalysed by mannose PTS system EIIA component: HIF96_07130; mannose PTS system EIIC component: HIF96_02270, HIF96_07120; mannose PTS system EIID component: HIF96_07115.
D-Allose 6-phosphate <=> D-Allulose 6-phosphate (R09030, EC 5.3.1.6). Catalysed by ribose 5-phosphate isomerase B: rpiB (HIF96_09215).
Mannitol => D-Mannitol 1-phosphate. Protein N(pi)-phospho-L-histidine + Mannitol <=> Protein histidine + D-Mannitol 1-phosphate (R02704, EC 2.7.1.197). Catalysed by mannitol PTS system EIIA component: HIF96_04590, HIF96_08060.

The pathway described above: Fructose and mannose metabolism - Helcococcus kunzii
KEGG pathway hku00051
Class: Metabolism > Carbohydrate metabolism
